Taurine and hypotaurine metabolism - Megasphaera stantonii
KEGG pathway meg00430
Organism: Megasphaera stantonii (Prokaryotes > Bacteria > other Bacillota > Megasphaera)
The steps and any description are KEGG's general ones. This genome's genes are matched to them by orthology.
Class: Metabolism > Metabolism of other amino acids

Phosphate acetyltransferase-acetate kinase pathway, acetyl-CoA => acetate (module M00579, complete in this genome):
1) Acetyl-CoA <=> Acetyl phosphate. Acetyl-CoA + Orthophosphate <=> CoA + Acetyl phosphate (R00230, EC 2.3.1.8). Catalysed by phosphate acetyltransferase: pta (DKB62_05900).
2) Acetyl phosphate <=> Acetate. ATP + Acetate <=> ADP + Acetyl phosphate (R00315, EC 2.7.2.1). Catalysed by acetate kinase: DKB62_10655.

Further reactions:
- Taurine => 5-L-Glutamyl-taurine. (5-L-Glutamyl)-peptide + Taurine <=> Peptide + 5-L-Glutamyl-taurine (R01687, EC 2.3.2.2). Catalysed by gamma-glutamyltranspeptidase / glutathione hydrolase: DKB62_07225.
- L-Alanine <=> Pyruvate. L-Alanine + NAD+ + H2O <=> Pyruvate + Ammonia + NADH + H+ (R00396, EC 1.4.1.1). Catalysed by alanine dehydrogenase: DKB62_07685.

Modules complete in this genome:
- Phosphate acetyltransferase-acetate kinase pathway, acetyl-CoA => acetate (M00579)
